Inositol phosphate metabolism - Actinosynnema mirum
KEGG pathway ami00562
Organism: Actinosynnema mirum (Prokaryotes > Bacteria > Actinomycetota > Actinosynnema)
Genes are placed on KEGG's reference pathway by orthology. The organism may not use every step.
Class: Metabolism > Carbohydrate metabolism

Reactions:
1D-myo-Inositol 3-phosphate => myo-Inositol. 1D-myo-Inositol 3-phosphate + H2O <=> myo-Inositol + Orthophosphate (R01187, EC 3.1.3.25). Catalysed by myo-inositol-1(or 4)-monophosphatase: Amir_1511, Amir_3024, Amir_4219, Amir_6491, Amir_6685.
Inositol 1-phosphate => myo-Inositol. Inositol 1-phosphate + H2O <=> myo-Inositol + Orthophosphate (R01185, EC 3.1.3.25). Catalysed by myo-inositol-1(or 4)-monophosphatase: Amir_1511, Amir_3024, Amir_4219, Amir_6491, Amir_6685.
myo-Inositol <=> 2,4,6/3,5-Pentahydroxycyclohexanone. myo-Inositol + NAD+ <=> 2,4,6/3,5-Pentahydroxycyclohexanone + NADH + H+ (R01183, EC 1.1.1.18). Catalysed by myo-inositol 2-dehydrogenase / D-chiro-inositol 1-dehydrogenase: Amir_6853.
2,4,6/3,5-Pentahydroxycyclohexanone <=> 3D-3,5/4-Trihydroxycyclohexane-1,2-dione. 2,4,6/3,5-Pentahydroxycyclohexanone <=> 3D-3,5/4-Trihydroxycyclohexane-1,2-dione + H2O (R02782, EC 4.2.1.44). Catalysed by inosose dehydratase: Amir_6852.
3D-3,5/4-Trihydroxycyclohexane-1,2-dione => 5-Deoxy-D-glucuronate. 3D-3,5/4-Trihydroxycyclohexane-1,2-dione + H2O <=> 5-Deoxy-D-glucuronate (R08603, EC 3.7.1.22). Catalysed by 3D-(3,5/4)-trihydroxycyclohexane-1,2-dione acylhydrolase (decyclizing): Amir_6846.
5-Deoxy-D-glucuronate <=> 2-Deoxy-5-keto-D-gluconic acid (R08503, EC 5.3.1.30). Catalysed by 5-deoxy-glucuronate isomerase: Amir_6847.
2-Deoxy-5-keto-D-gluconic acid => 2-Deoxy-5-keto-D-gluconic acid 6-phosphate. 2-Deoxy-5-keto-D-gluconic acid + ATP <=> 2-Deoxy-5-keto-D-gluconic acid 6-phosphate + ADP (R05661, EC 2.7.1.92). Catalysed by 5-dehydro-2-deoxygluconokinase: Amir_6848.
3-Oxopropanoate => Acetyl-CoA. 3-Oxopropanoate + CoA + NAD+ <=> Acetyl-CoA + CO2 + NADH + H+ (R00705, EC 1.2.1.18, 1.2.1.27). Catalysed by malonate-semialdehyde dehydrogenase (acetylating) / methylmalonate-semialdehyde dehydrogenase: Amir_2105.
3-Oxopropanoate => Acetyl-CoA. 3-Oxopropanoate + CoA + NADP+ <=> Acetyl-CoA + CO2 + NADPH + H+ (R00706, EC 1.2.1.18). Catalysed by malonate-semialdehyde dehydrogenase (acetylating) / methylmalonate-semialdehyde dehydrogenase: Amir_2105.
Glycerone phosphate => D-Glyceraldehyde 3-phosphate. D-Glyceraldehyde 3-phosphate <=> Glycerone phosphate (R01015, EC 5.3.1.1). Catalysed by triosephosphate isomerase (TIM): Amir_2649, Amir_5197.
1D-myo-Inositol 3-phosphate => 1-Phosphatidyl-1D-myo-inositol 3-phosphate. 1D-myo-Inositol 3-phosphate + CDP-diacylglycerol <=> 1-Phosphatidyl-1D-myo-inositol 3-phosphate + CMP (R13328, EC 2.7.8.-). Catalysed by phosphatidylinositol phosphate synthase: Amir_2092.
myo-Inositol 4-phosphate => myo-Inositol. myo-Inositol 4-phosphate + H2O <=> myo-Inositol + Orthophosphate (R01186, EC 3.1.3.25). Catalysed by myo-inositol-1(or 4)-monophosphatase: Amir_1511, Amir_3024, Amir_4219, Amir_6491, Amir_6685.
D-Glucose 6-phosphate <=> 1D-myo-Inositol 3-phosphate (R07324, EC 5.5.1.4). Catalysed by myo-inositol-1-phosphate synthase: Amir_7031.
1D-chiro-Inositol <=> 1-Keto-D-chiro-inositol. 1D-chiro-Inositol + NAD+ <=> 1-Keto-D-chiro-inositol + NADH + H+ (R09951, EC 1.1.1.369). Catalysed by myo-inositol 2-dehydrogenase / D-chiro-inositol 1-dehydrogenase: Amir_6853.

Compounds on the reference map, across all species:
Acetyl-CoA; D-Glucose 6-phosphate; Glycerone phosphate; D-Glyceraldehyde 3-phosphate; myo-Inositol; D-Glucuronate; 3-Oxopropanoate; D-Tagaturonate; 1,2-Diacyl-sn-glycerol; 2,4,6/3,5-Pentahydroxycyclohexanone; Inositol 1-phosphate; 1-Phosphatidyl-D-myo-inositol; Phytic acid; 1D-myo-Inositol 1,4-bisphosphate; 1D-myo-Inositol 1,3,4-trisphosphate; D-myo-Inositol 1,4,5-trisphosphate; 1D-myo-Inositol 1,3,4,5-tetrakisphosphate; 1-Phosphatidyl-1D-myo-inositol 4-phosphate; 1D-myo-Inositol 1,3,4,5,6-pentakisphosphate; myo-Inositol 4-phosphate; D-Bornesitol; L-Bornesitol; 1D-myo-Inositol 3-phosphate; D-myo-Inositol 1,3-bisphosphate; D-myo-Inositol 3,4-bisphosphate; 3D-3,5/4-Trihydroxycyclohexane-1,2-dione; 1D-myo-Inositol 1,3,4,6-tetrakisphosphate; 1D-myo-Inositol 3,4,5,6-tetrakisphosphate; 1-Phosphatidyl-1D-myo-inositol 3-phosphate; D-myo-Inositol 1,2,4,5,6-pentakisphosphate; Inositol 1,2,3,5,6-pentakisphosphate; 1-Phosphatidyl-D-myo-inositol 4,5-bisphosphate; Phosphatidylinositol-3,4,5-trisphosphate; scyllo-Inositol; 2-Deoxy-5-keto-D-gluconic acid; 2-Deoxy-5-keto-D-gluconic acid 6-phosphate; 1-Phosphatidyl-1D-myo-inositol 3,4-bisphosphate; 1D-myo-Inositol 1,4,5,6-tetrakisphosphate; 1-Phosphatidyl-1D-myo-inositol 3,5-bisphosphate; 1-Phosphatidyl-1D-myo-inositol 5-phosphate; 5-Deoxy-D-glucuronate; CDP-1L-myo-inositol; Bis(1L-myo-inositol)-3,1'-phosphate 1-phosphate; 1D-chiro-Inositol; 1-Keto-D-chiro-inositol; 3-Dehydro-scyllo-inosose; 5-Dehydro-L-gluconate

Related pathways:
Glycolysis / Gluconeogenesis; Citrate cycle (TCA cycle); Pentose and glucuronate interconversions; Glycerophospholipid metabolism
